Akap1
Organism: Rattus norvegicus (translated from human by orthology)
Evidence: text mining, prediction, high-throughput screens or automatic expansion of pathway diagrams; not curated as such by hand
Identifier: O88884
Protein name: A-kinase anchor protein 1, mitochondrial

Text-mined or predicted regulation:
1. Phosphorylation at Thr484 by Cdk2 [KEA; PMID 17570479]; Gsk3b [KEA; PMID 17570479]; Mapk8 [KEA; PMID 17570479]